Fatty acid biosynthesis in Anaeromyxobacter diazotrophicus

Class: Lipid metabolism. Proteins placed by automatic annotation (unreviewed entries).

Member: enoyl-[acyl-carrier-protein] reductase (NADH) (EC 1.3.1.9). Genes: fabI (AMYX_01290, A0A7I9VGW8)
  a 2,3-saturated acyl-[ACP] + NAD(+) = a (2E)-enoyl-[ACP] + NADH + H(+) [RHEA:10240]
Member: beta-ketoacyl-[acyl-carrier-protein] synthase III (EC 2.3.1.180). Genes: fabH-2 (AMYX_09070, A0A7I9VID1), fabH (AMYX_14660, A0A7I9VK30)
  malonyl-[ACP] + acetyl-CoA + H(+) = 3-oxobutanoyl-[ACP] + CO2 + CoA [RHEA:12080]
Member: 3-oxoacyl-[acyl-carrier-protein] reductase (EC 1.1.1.100). Genes: fabG (AMYX_09090, A0A7I9VJ41)
  a (3R)-hydroxyacyl-[ACP] + NADP(+) = a 3-oxoacyl-[ACP] + NADPH + H(+) [RHEA:17397]
Member: beta-ketoacyl-[acyl-carrier-protein] synthase I (EC 2.3.1.41); beta-ketoacyl-[acyl-carrier-protein] synthase II (EC 2.3.1.179). Genes: fabF-2 (AMYX_09110, A0A7I9VJ70)
  a fatty acyl-[ACP] + malonyl-[ACP] + H(+) = a 3-oxoacyl-[ACP] + holo-[ACP] + CO2 [RHEA:22836]
  (9Z)-hexadecenoyl-[ACP] + malonyl-[ACP] + H(+) = 3-oxo-(11Z)-octadecenoyl-[ACP] + holo-[ACP] + CO2 [RHEA:55040]
Other members. Genes: AMYX_03710 (A0A7I9VHM5), acpP (AMYX_09100, A0A7I9VJ04)
